Organism: Zea mays
Source: MapMan bin assignment (MapMan store resource 537)

Genes assigned to this bin (2):
- LOC100283254 (uncharacterized LOC100283254)
- Zm00001d011479

MapMan bin: Protein modification > phosphorylation > protein aspartate phosphatase superfamily > phosphatase (EYA)
Identifier: 18.4.26.2
Parent bin: Protein modification > phosphorylation > protein aspartate phosphatase superfamily
